TRNA-queuosine biosynthesis in Neolewinella agarilytica

Class: tRNA modification. Proteins placed by automatic annotation (unreviewed entries).

Member: tRNA-guanosine(34) preQ1 transglycosylase (EC 2.4.2.29). Genes: tgt (SAMN05444359_10866, A0A1H9F4L7)
  7-aminomethyl-7-carbaguanine + guanosine(34) in tRNA = 7-aminomethyl-7-carbaguanosine(34) in tRNA + guanine [RHEA:24104]
Member: S-adenosylmethionine:tRNA ribosyltransferase-isomerase (EC 2.4.99.17). Genes: queA (SAMN05444359_14033, A0A1H9NXE6)
  7-aminomethyl-7-carbaguanosine(34) in tRNA + S-adenosyl-L-methionine = epoxyqueuosine(34) in tRNA + adenine + L-methionine + 2 H(+) [RHEA:32155]
Member: epoxyqueuosine reductase (EC 1.17.99.6). Genes: queG (SAMN05444359_104178, A0A1H9CGQ4)
  epoxyqueuosine(34) in tRNA + AH2 = queuosine(34) in tRNA + A + H2O [RHEA:32159]
